# Lysine degradation - Toxoplasma gondii
KEGG pathway tgo00310
Organism: Toxoplasma gondii (Eukaryotes > Protists > Alveolates > Apicomplexans)
Projected from a reference pathway through KEGG orthologs, so not all of it need apply to this organism.
Class: Metabolism > Amino acid metabolism

Reactions
* Crotonoyl-CoA => (S)-3-Hydroxybutanoyl-CoA. (S)-3-Hydroxybutanoyl-CoA <=> Crotonoyl-CoA + H2O (R03026, EC 4.2.1.17). Catalysed by enoyl-CoA hydratase: TGME49_317705 (7898650).
* Acetoacetyl-CoA => Acetyl-CoA. 2 Acetyl-CoA <=> CoA + Acetoacetyl-CoA (R00238, EC 2.3.1.9). Catalysed by acetyl-CoA C-acetyltransferase: TGME49_301120 (7896726).
* [Dihydrolipoyllysine-residue succinyltransferase] S-glutaryldihydrolipoyllysine => Glutaryl-CoA. Glutaryl-CoA + Enzyme N6-(dihydrolipoyl)lysine <=> CoA + [Dihydrolipoyllysine-residue succinyltransferase] S-glutaryldihydrolipoyllysine (R02571, EC 2.3.1.61). Catalysed by 2-oxoglutarate dehydrogenase E2 component (dihydrolipoamide succinyltransferase): TGME49_219550 (7896802).
* Enzyme N6-(dihydrolipoyl)lysine => Enzyme N6-(lipoyl)lysine. Enzyme N6-(dihydrolipoyl)lysine + NAD+ <=> Enzyme N6-(lipoyl)lysine + NADH + H+ (R07618, EC 1.8.1.4). Catalysed by dihydrolipoyl dehydrogenase: PDHE3II (7894161), PDHE3I (7901321).
